Organism: Camelina sativa
Source: PlantRegMap
Method: promoter motif matches that lie in conserved elements or pass the FunTFBS conservation filter

Targets with a functional binding site (FunTFBS) (57):
Csa06g050170, Csa02g011020, Csa14g054970, Csa12g075000, Csa20g002290, Csa18g036660, Csa02g001530, Csa02g070520, Csa13g023120, Csa02g008190, Csa08g049020, Csa01g011880, Csa17g097170, Csa09g082590, Csa14g013420, Csa13g056920, Csa17g094840, Csa10g006750, Csa12g062910, Csa17g026960, Csa06g008870, Csa19g029180, Csa13g007080, Csa14g013830, Csa03g026390,
Csa04g051460, Csa18g035850, Csa03g024450, Csa13g006070, Csa14g036410, Csa03g025160, Csa13g002090, Csa17g040620, Csa10g008000, Csa10g026680, Csa02g071530, Csa09g093250, Csa07g037900, Csa09g092420, Csa13g034850, Csa13g052850, Csa13g019220, Csa15g075950, Csa11g099250, Csa19g005000, Csa01g006410, Csa20g054140, Csa15g005310, Csa08g002250, Csa13g056910,
Csa15g024150, Csa04g016640, Csa01g044050, Csa10g051460, Csa10g006560, Csa03g022760, Csa03g031990

Regulon: Csa15g003920 targets
